Chlorocyclohexane and chlorobenzene degradation - Macrococcus brunensis
KEGG pathway mbru00361
Organism: Macrococcus brunensis (Prokaryotes > Bacteria > Bacilli > Macrococcus)
Derived from the reference map by orthology, which does not show that the pathway is active here.
Class: Metabolism > Xenobiotics biodegradation and metabolism

[Reactions]
* Chloroacetic acid => Glycolate. Chloroacetic acid + H2O <=> Glycolate + Hydrochloric acid (R05287, EC 3.8.1.2). Catalysed by 2-haloacid dehalogenase: MGG13_01680.
* 4-Chlorocatechol => 5-Chloro-2-hydroxymuconic semialdehyde. 4-Chlorocatechol + Oxygen <=> 5-Chloro-2-hydroxymuconic semialdehyde (R05406, EC 1.13.11.2). Catalysed by catechol 2,3-dioxygenase: MGG13_09605.
